# Cytoskeleton organisation > microfilament network > actin organisation > regulator protein (WALLIN)

Organism: Lactuca sativa
Source: MapMan bin assignment (PLAZA 5.0)

Genes assigned to this bin (2):
- Lsat_1_v5_gn_7_76421
- Lsat_1_v5_gn_9_120740

Identifier: 20.2.3.3
Parent bin: Cytoskeleton organisation > microfilament network > actin organisation
